A KEGG organism pathway
Organism: Corynebacterium striatum (Prokaryotes > Bacteria > Actinomycetota > Corynebacterium)
The steps and any description are KEGG's general ones. This genome's genes are matched to them by orthology.

## Reactions
- Propanoyl-CoA <=> Propenoyl-CoA. Propanoyl-CoA + Oxygen <=> Propenoyl-CoA + Hydrogen peroxide (R12356, EC 1.3.3.6). Catalysed by acyl-CoA oxidase: CBE89_03065.
- beta-Alanine <=> 3-Oxopropanoate. beta-Alanine + 2-Oxoglutarate <=> 3-Oxopropanoate + L-Glutamate (R00908, EC 2.6.1.19). Catalysed by 4-aminobutyrate aminotransferase / (S)-3-amino-2-methylpropionate transaminase / 5-aminovalerate transaminase: CBE89_10380.
- beta-Alanine => Pantothenate. ATP + (R)-Pantoate + beta-Alanine <=> AMP + Diphosphate + Pantothenate (R02473, EC 6.3.2.1). Catalysed by pantoate--beta-alanine ligase: CBE89_02765, CBE89_03950.
- 3-Ureidopropionate <=> beta-Alanine. 3-Ureidopropionate + H2O <=> beta-Alanine + CO2 + Ammonia (R00905, EC 3.5.1.6). Catalysed by beta-ureidopropionase / N-carbamoyl-L-amino-acid hydrolase: CBE89_10430.

This pathway is beta-Alanine metabolism - Corynebacterium striatum.
KEGG pathway cstr00410
Class: Metabolism > Metabolism of other amino acids
